Organism: Paractinoplanes abujensis. Proteins placed by automatic annotation (unreviewed entries).

Sub-pathway: glycine from L-serine
Step 1 of 1: glycine hydroxymethyltransferase (EC 2.1.2.1). Genes: glyA (BKA14_005761, A0A7W7CYG1), glyA (BKA14_007225, A0A7W7CYN7)
  (6R)-5,10-methylene-5,6,7,8-tetrahydrofolate + glycine + H2O = (6S)-5,6,7,8-tetrahydrofolate + L-serine [RHEA:15481]

Pathway: glycine biosynthesis (amino-acid biosynthesis) in Paractinoplanes abujensis.
